A KEGG organism pathway
Organism: Euhalothece natronophila (Prokaryotes > Bacteria > Cyanobacteriota > Euhalothece)
Genes are placed on KEGG's reference pathway by orthology. The organism may not use every step.
Only part of this genome's gene assignments is listed here.

[Reactions]
* 5-Fluoromuconolactone => 2-Maleylacetate. 5-Fluoromuconolactone + H2O <=> 2-Maleylacetate + Hydrofluoric acid (R08120, EC 3.1.1.45). Catalysed by carboxymethylenebutenolidase: FRE64_12170.
* 4-Fluoromuconolactone => 2-Maleylacetate. 4-Fluoromuconolactone + H2O <=> 2-Maleylacetate + Hydrofluoric acid (R08121, EC 3.1.1.45). Catalysed by carboxymethylenebutenolidase: FRE64_12170.

The pathway described above: Fluorobenzoate degradation - Euhalothece natronophila
KEGG pathway enn00364
Class: Metabolism > Xenobiotics biodegradation and metabolism
